Cysteine biosynthesis in Moorena producens PAL-8-15-08-1

Genome GCF_001767235.1 (Cyanobacteriota); 6 of 8 orthologous groups present.

- MET3, Sulfate adenylyltransferase small subunit (COG2046; EC 2.7.7.4): BJP34_RS06045 (WP_070391562.1, 395 aa)
  sulfate + ATP + H(+) = adenosine 5'-phosphosulfate + diphosphate
- CysC, Adenylylsulfate kinase (COG0529; EC 2.7.1.25): BJP34_RS06040 (WP_070391561.1, 178 aa)
  adenosine 5'-phosphosulfate + ATP = 3'-phosphoadenylyl sulfate + ADP + H(+)
- CysH, Phosphoadenylyl sulfate (PAPS) reductase (COG0175; EC 1.8.4.8): BJP34_RS16915 (WP_070393353.1, 516 aa), BJP34_RS19450 (WP_070396767.1, 253 aa), BJP34_RS30985 (WP_070396968.1, 252 aa)
  [thioredoxin]-disulfide + sulfite + adenosine 3',5'-bisphosphate + 2 H(+) = [thioredoxin]-dithiol + 3'-phosphoadenylyl sulfate
- CysI, Sulfite reductase beta subunit (hemoprotein) (COG0155; EC 1.8.1.2): BJP34_RS10800 (WP_070392349.1, 511 aa), BJP34_RS19625 (WP_070393796.1, 650 aa)
  hydrogen sulfide + 3 NADP(+) + 3 H2O = sulfite + 3 NADPH + 4 H(+)
- CysE, Serine acetyltransferase (COG1045; EC 2.3.1.30): BJP34_RS01105 (WP_168166489.1, 271 aa), BJP34_RS06310 (WP_229424438.1, 208 aa), BJP34_RS21140 (WP_070394047.1, 195 aa), BJP34_RS26290 (WP_070394890.1, 254 aa)
  L-serine + acetyl-CoA = O-acetyl-L-serine + CoA
- CysK, Cysteine synthase (COG0031; EC 2.5.1.47): BJP34_RS04885 (WP_070391382.1, 316 aa), BJP34_RS21250 (WP_070394065.1, 83 aa), BJP34_RS29785 (WP_070395471.1, 337 aa), BJP34_RS34010 (WP_070396151.1, 328 aa)
  O-acetyl-L-serine + hydrogen sulfide = L-cysteine + acetate
Not found in this genome: CysN (COG2895), CysJ (COG0369)
